One subsystem of EMBL GEMs Bacteroides reticulotermitis JCM 10512, a genome-scale metabolic model of Bacteroides reticulotermitis JCM 10512: 4 reactions and 2 genes.
The model file names no subsystems; reactions are grouped by the subsystem or pathway that their identifiers have in BiGG, VMH, KEGG or MetaCyc, so a group may be only a fragment of its pathway.

1. 4-Hydroxybenzoate transport (extracellular)
   4-Hydroxybenzoate [extracellular space] <=> 4-Hydroxybenzoate [periplasm]
   Genes: WP_044163152.1 or WP_044164490.1

2. Arsenate transporter (extracellular to periplasm)
   Arsenate [extracellular space] <=> Arsenate [periplasm]
   Genes: WP_044163152.1 or WP_044164490.1

3. Guanine transport via diffusion (extracellular to periplasm)
   Guanine [extracellular space] <=> Guanine [periplasm]
   Genes: WP_044163152.1 or WP_044164490.1

4. Toluene  outer membrane porin transport
   Toluene [extracellular space] <=> Toluene [periplasm]
   Genes: WP_044163152.1 or WP_044164490.1

Genes: WP_044163152.1, WP_044164490.1

Subsystem: Transport, Outer Membrane